Organism: Listeria monocytogenes EGD-e, genome GCF_000196035.1 (Bacilli); 4 of 8 orthologous groups of one pathway present.

- PdxB, 4-phosphoerythronate dehydrogenase (COG1052; EC 1.1.1.290): lmo0078 (NP_463611.1, 318 aa)
- dxs, Deoxyxylulose-5-phosphate synthase (COG1154; EC 2.2.1.7): lmo1365 (NP_464890.1, 609 aa)
- SNZ1, Pyridoxal 5'-phosphate synthase subunit PdxS (COG0214; EC 4.3.3.6): lmo2101 (NP_465625.1, 295 aa)
- SNZ2, Pyridoxal 5'-phosphate synthase subunit PdxT (glutamine amidotransferase) (COG0311; EC 4.3.3.6): lmo2102 (NP_465626.1, 188 aa)
Not found in this genome: pdxA (COG1995), pdxJ (COG0854), pdxK (COG2240), pdxH (COG0259)

Pathway or system: Pyridoxal phosphate biosynthesis.
